A KEGG organism pathway
Organism: Adlercreutzia equolifaciens (Prokaryotes > Bacteria > Actinomycetota > Adlercreutzia)
Projected from a reference pathway through KEGG orthologs, so not all of it need apply to this organism.

Genes:
  AEQU_0710: protein-export membrane protein SecD [K12257]
  AEQU_1446: preprotein translocase SecE subunit [K03073]
  AEQU_0979: preprotein translocase SecG [K03075]
  AEQU_1463: preprotein translocase SecY subunit [K03076]
  AEQU_0005: conserved hypothetical protein [K03217]
  AEQU_0670: preprotein translocase SecA [K03070; EC 7.4.2.8]
  AEQU_1290: preprotein translocase SecA subunit [K03070; EC 7.4.2.8]
  AEQU_1271: signal recognition particle-docking protein [K03110]
  AEQU_1270: signal recognition particle protein [K03106; EC 3.6.5.4]
  AEQU_0265: twin-arginine translocation protein [K03116]
  AEQU_1127: conserved hypothetical protein [K03116]
  AEQU_1586: protein translocase [K03118]

This pathway is Bacterial secretion system - Adlercreutzia equolifaciens.
KEGG pathway aeq03070
Class: Environmental Information Processing > Membrane transport
